A KEGG organism pathway
Organism: Usitatibacter rugosus (Prokaryotes > Bacteria > Betaproteobacteria > Usitatibacter)
Genes are placed on KEGG's reference pathway by orthology. The organism may not use every step.

Reaction sequence 1 (genes listed for only part of it):
1) D-Glyceraldehyde 3-phosphate + Pyruvate <=> 1-Deoxy-D-xylulose 5-phosphate. Pyruvate + D-Glyceraldehyde 3-phosphate <=> 1-Deoxy-D-xylulose 5-phosphate + CO2 (R05636, EC 2.2.1.7). Catalysed by 1-deoxy-D-xylulose-5-phosphate synthase: dxs (DSM104443_03852).
2) 1-Deoxy-D-xylulose 5-phosphate => 2-C-Methyl-D-erythritol 4-phosphate. 2-C-Methyl-D-erythritol 4-phosphate + NADP+ <=> 1-Deoxy-D-xylulose 5-phosphate + NADPH + H+ (R05688, EC 1.1.1.267). Catalysed by 1-deoxy-D-xylulose-5-phosphate reductoisomerase: dxr (DSM104443_01036).
3) 2-C-Methyl-D-erythritol 4-phosphate => 4-(Cytidine 5'-diphospho)-2-C-methyl-D-erythritol. 2-C-Methyl-D-erythritol 4-phosphate + CTP <=> 4-(Cytidine 5'-diphospho)-2-C-methyl-D-erythritol + Diphosphate (R05633, EC 2.7.7.60). Catalysed by 2-C-methyl-D-erythritol 4-phosphate cytidylyltransferase: ispD (DSM104443_02592).
4) 4-(Cytidine 5'-diphospho)-2-C-methyl-D-erythritol => 2-Phospho-4-(cytidine 5'-diphospho)-2-C-methyl-D-erythritol. 4-(Cytidine 5'-diphospho)-2-C-methyl-D-erythritol + ATP <=> 2-Phospho-4-(cytidine 5'-diphospho)-2-C-methyl-D-erythritol + ADP (R05634, EC 2.7.1.148). Catalysed by 4-diphosphocytidyl-2-C-methyl-D-erythritol kinase: ispE (DSM104443_00374).
5) 2-Phospho-4-(cytidine 5'-diphospho)-2-C-methyl-D-erythritol => 2-C-Methyl-D-erythritol 2,4-cyclodiphosphate. 2-Phospho-4-(cytidine 5'-diphospho)-2-C-methyl-D-erythritol <=> 2-C-Methyl-D-erythritol 2,4-cyclodiphosphate + CMP (R05637, EC 4.6.1.12). Catalysed by 2-C-methyl-D-erythritol 2,4-cyclodiphosphate synthase: ispF (DSM104443_02591).
6) 2-C-Methyl-D-erythritol 2,4-cyclodiphosphate => 1-Hydroxy-2-methyl-2-butenyl 4-diphosphate. 2-C-Methyl-D-erythritol 2,4-cyclodiphosphate + 2 Reduced ferredoxin <=> 1-Hydroxy-2-methyl-2-butenyl 4-diphosphate + H2O + 2 Oxidized ferredoxin (R08689, EC 1.17.7.1). Catalysed by (E)-4-hydroxy-3-methylbut-2-enyl-diphosphate synthase: ispG (DSM104443_02830). Alternatively: 1-Hydroxy-2-methyl-2-butenyl 4-diphosphate + H2O + Oxidized flavodoxin <=> 2-C-Methyl-D-erythritol 2,4-cyclodiphosphate + Reduced flavodoxin (R10859, EC 1.17.7.3). Catalysed by (E)-4-hydroxy-3-methylbut-2-enyl-diphosphate synthase: ispG.
7) 1-Hydroxy-2-methyl-2-butenyl 4-diphosphate => Isopentenyl diphosphate. 1-Hydroxy-2-methyl-2-butenyl 4-diphosphate + 2 Reduced ferredoxin + 2 H+ <=> Isopentenyl diphosphate + 2 Oxidized ferredoxin + H2O (R05884, EC 1.17.7.4). Catalysed by 4-hydroxy-3-methylbut-2-en-1-yl diphosphate reductase: ispH (DSM104443_03720).
8) Isopentenyl diphosphate <=> Dimethylallyl diphosphate. Reaction R01123. No gene is listed for this step.

Reaction sequence 2 (genes listed for only part of it):
1) Dimethylallyl diphosphate + Isopentenyl diphosphate => Geranyl diphosphate. Dimethylallyl diphosphate + Isopentenyl diphosphate <=> Diphosphate + Geranyl diphosphate (R01658, EC 2.5.1.1). Catalysed by farnesyl diphosphate synthase: ispA (DSM104443_03853).
2) Geranyl diphosphate + Isopentenyl diphosphate => trans,trans-Farnesyl diphosphate. Geranyl diphosphate + Isopentenyl diphosphate <=> Diphosphate + trans,trans-Farnesyl diphosphate (R02003, EC 2.5.1.10). Catalysed by farnesyl diphosphate synthase: ispA.
3) trans,trans-Farnesyl diphosphate + Isopentenyl diphosphate => Geranylgeranyl diphosphate. Reaction R02061. No gene is listed for this step.

Further reactions:
* Acetyl-CoA <=> Acetoacetyl-CoA. 2 Acetyl-CoA <=> CoA + Acetoacetyl-CoA (R00238, EC 2.3.1.16, 2.3.1.9). Catalysed by acetyl-CoA C-acetyltransferase: fadI (DSM104443_00103), fadA_1 (DSM104443_00126), pcaF (DSM104443_00749), thlA (DSM104443_01926).
* 1-Hydroxy-2-methyl-2-butenyl 4-diphosphate => Dimethylallyl diphosphate. Dimethylallyl diphosphate + 2 Oxidized ferredoxin + H2O <=> 1-Hydroxy-2-methyl-2-butenyl 4-diphosphate + 2 Reduced ferredoxin + 2 H+ (R08210, EC 1.17.7.4). Catalysed by 4-hydroxy-3-methylbut-2-en-1-yl diphosphate reductase: ispH.
* trans,trans-Farnesyl diphosphate => di-trans,poly-cis-Undecaprenyl diphosphate. trans,trans-Farnesyl diphosphate + 8 Isopentenyl diphosphate <=> di-trans,poly-cis-Undecaprenyl diphosphate + 8 Diphosphate (R06447, EC 2.5.1.31). Catalysed by undecaprenyl diphosphate synthase: ispU (DSM104443_01034).
* trans,trans-Farnesyl diphosphate => all-trans-Octaprenyl diphosphate. trans,trans-Farnesyl diphosphate + 5 Isopentenyl diphosphate <=> all-trans-Octaprenyl diphosphate + 5 Diphosphate (R09248, EC 2.5.1.90). Catalysed by octaprenyl-diphosphate synthase: ispB (DSM104443_03227).
* S-Farnesyl protein => Protein C-terminal S-farnesyl-L-cysteine. S-Farnesyl protein + H2O <=> Protein C-terminal S-farnesyl-L-cysteine + Peptide (R09845, EC 3.4.24.84). Catalysed by STE24 endopeptidase: htpX_1 (DSM104443_01434).

Name of this pathway: Terpenoid backbone biosynthesis - Usitatibacter rugosus
KEGG pathway uru00900
Class: Metabolism > Metabolism of terpenoids and polyketides
